CTP biosynthesis via de novo pathway in Paenibacillus riograndensis

Class: Pyrimidine metabolism. Proteins placed by automatic annotation (unreviewed entries).

Sub-pathway: UDP from UMP (UMPK route)
Step 1 of 1: UMP kinase (EC 2.7.4.22). Genes: pyrH (AMQ84_25045, A0A132TMY4)
  UMP + ATP = UDP + ADP [RHEA:24400]

Sub-pathway: CTP from UDP
Step 2 of 2: CTP synthase (glutamine hydrolyzing) (EC 6.3.4.2). Genes: pyrG (AMQ84_01580, A0A132UB81)
  UTP + L-glutamine + ATP + H2O = CTP + L-glutamate + ADP + phosphate + 2 H(+) [RHEA:26426]
  L-glutamine + H2O = L-glutamate + NH4(+) [RHEA:15889]
  UTP + NH4(+) + ATP = CTP + ADP + phosphate + 2 H(+) [RHEA:16597]
